Citric acid cycle in Paraburkholderia fungorum
Subsystem of Paraburkholderia_fungorum_MAG_04_testmultiplegenomes (TheMEMOLab/SalmonMicrobialGenomeAtlas_SMGA), a genome-scale metabolic model of Paraburkholderia fungorum. It holds 17 reactions and 24 genes.

- Citrate <=> cis-Aconitate + H2O in the cytosol. aconitase (half-reaction A, Citrate hydro-lyase) (EC 4.2.1.3), encoded by Paraburkholderia_fungorum_MAG_04__testmultiplegenomes.RAST.CDS.1034 or Paraburkholderia_fungorum_MAG_04__testmultiplegenomes.RAST.CDS.3543.
- cis-Aconitate + H2O <=> Isocitrate in the cytosol. aconitase (half-reaction B, Isocitrate hydro-lyase) (EC 4.2.1.3), encoded by Paraburkholderia_fungorum_MAG_04__testmultiplegenomes.RAST.CDS.3543 or Paraburkholderia_fungorum_MAG_04__testmultiplegenomes.RAST.CDS.1034.
- Isocitrate => glyoxylate + Succinate in the cytosol. Isocitrate lyase (EC 4.1.3.1), encoded by Paraburkholderia_fungorum_MAG_04__testmultiplegenomes.RAST.CDS.7500.
- FAD + Succinate <=> FADH2 + Fumarate in the cytosol. succinate dehydrogenase (EC 1.3.5.1), encoded by Paraburkholderia_fungorum_MAG_04__testmultiplegenomes.RAST.CDS.9072 or Paraburkholderia_fungorum_MAG_04__testmultiplegenomes.RAST.CDS.9071.
- Fumarate + Menaquinol 8 => Menaquinone 8 + Succinate in the cytosol. fumarate reductase, encoded by Paraburkholderia_fungorum_MAG_04__testmultiplegenomes.RAST.CDS.9071 and Paraburkholderia_fungorum_MAG_04__testmultiplegenomes.RAST.CDS.9072.
- Ubiquinone-8 + Succinate => Fumarate + Ubiquinol-8 in the cytosol. succinate dehydrogenase (irreversible), encoded by (Paraburkholderia_fungorum_MAG_04__testmultiplegenomes.RAST.CDS.9072 and Paraburkholderia_fungorum_MAG_04__testmultiplegenomes.RAST.CDS.9071) or Paraburkholderia_fungorum_MAG_04__testmultiplegenomes.RAST.CDS.9074 or Paraburkholderia_fungorum_MAG_04__testmultiplegenomes.RAST.CDS.9073.
- 2-Demethylmenaquinol 8 + Fumarate => 2-Demethylmenaquinone 8 + Succinate in the cytosol. fumarate reductase (EC 1.3.99.1), encoded by Paraburkholderia_fungorum_MAG_04__testmultiplegenomes.RAST.CDS.9072 and Paraburkholderia_fungorum_MAG_04__testmultiplegenomes.RAST.CDS.9071.
- ATP + CoA + Succinate <=> ADP + phosphate + Succinyl-CoA in the cytosol. succinyl-CoA synthetase (ADP-forming) (EC 6.2.1.5), encoded by Paraburkholderia_fungorum_MAG_04__testmultiplegenomes.RAST.CDS.5897 and Paraburkholderia_fungorum_MAG_04__testmultiplegenomes.RAST.CDS.5896.
- dihydrolipoamide + Succinyl-CoA => S-Succinyldihydrolipoamide + CoA in the cytosol. succinyl-CoA:enzyme N6-(dihydrolipoyl)lysine S-succinyltransferase, irreversible, encoded by Paraburkholderia_fungorum_MAG_04__testmultiplegenomes.RAST.CDS.3607.
- 3-Carboxy-1-hydroxypropyl-ThPP + lipoamide <=> S-Succinyldihydrolipoamide + Thiamine diphosphate in the cytosol. 3-Carboxy-1-hydroxypropyl-ThPP:lipoamide, encoded by Paraburkholderia_fungorum_MAG_04__testmultiplegenomes.RAST.CDS.3606.
- 2-Oxoglutarate + H+ + Thiamine diphosphate => 3-Carboxy-1-hydroxypropyl-ThPP + CO2 in the cytosol. 2-oxoglutarate dehydrogenase, encoded by Paraburkholderia_fungorum_MAG_04__testmultiplegenomes.RAST.CDS.3606.
- Fumarate + Ubiquinol-8 => Ubiquinone-8 + Succinate in the cytosol. fumarate reductase, no gene assigned.
- Fumarate + H2O <=> L-malate in the cytosol. Fumarase (EC 4.2.1.2), encoded by (Paraburkholderia_fungorum_MAG_04__testmultiplegenomes.RAST.CDS.4003 or Paraburkholderia_fungorum_MAG_04__testmultiplegenomes.RAST.CDS.7456) or Paraburkholderia_fungorum_MAG_04__testmultiplegenomes.RAST.CDS.5811.
- L-malate + NAD+ <=> H+ + NADH + Oxaloacetate in the cytosol. Malate Dehydrogenase (EC 1.1.1.299, 1.1.1.37), encoded by Paraburkholderia_fungorum_MAG_04__testmultiplegenomes.RAST.CDS.5690 or Paraburkholderia_fungorum_MAG_04__testmultiplegenomes.RAST.CDS.7658 or Paraburkholderia_fungorum_MAG_04__testmultiplegenomes.RAST.CDS.9069.
- Citrate + CoA + H+ <=> Acetyl-CoA + H2O + Oxaloacetate in the cytosol. Oxaloacetate synthase, reversible, encoded by Paraburkholderia_fungorum_MAG_04__testmultiplegenomes.RAST.CDS.3281 or Paraburkholderia_fungorum_MAG_04__testmultiplegenomes.RAST.CDS.7454 or Paraburkholderia_fungorum_MAG_04__testmultiplegenomes.RAST.CDS.9076 or Paraburkholderia_fungorum_MAG_04__testmultiplegenomes.RAST.CDS.8759 or Paraburkholderia_fungorum_MAG_04__testmultiplegenomes.RAST.CDS.3660.
- ATP + Bicarbonate + Pyruvate => ADP + H+ + Oxaloacetate + phosphate in the cytosol. pyruvate carboxylase (EC 6.4.1.1), encoded by Paraburkholderia_fungorum_MAG_04__testmultiplegenomes.RAST.CDS.3738 or Paraburkholderia_fungorum_MAG_04__testmultiplegenomes.RAST.CDS.9270.
- FADH2 + Ubiquinone-8 <=> FAD + Ubiquinol-8 in the cytosol. succinate dehyrdogenase, encoded by Paraburkholderia_fungorum_MAG_04__testmultiplegenomes.RAST.CDS.9071 or Paraburkholderia_fungorum_MAG_04__testmultiplegenomes.RAST.CDS.9072.